Clusters of the STRING functional association network
Organism: Klebsiella pneumoniae subsp. pneumoniae HS11286

Mixed, incl. Uronic acid metabolic process, and Mannitol dehydrogenase, conserved site: AEW59349.1, AEW59350.1, AEW59351.1, AEW59352.1, AEW61197.1, AEW61199.1, AEW61200.1, AEW61201.1, uxaB, uxuA, AEW62369.1, AEW63350.1, uxaC, uxuA-2, AEW63728.1, AEW63729.1, AEW63730.1
Uronic acid metabolic process, and Mannitol dehydrogenase, conserved site: AEW59349.1, AEW59350.1, AEW59351.1, AEW59352.1, AEW61197.1, uxaB, uxuA, AEW62369.1, AEW63350.1, uxaC, uxuA-2
Uronic acid metabolic process, and SAF domain: uxaB, uxuA, AEW62369.1, AEW63350.1, uxaC, uxuA-2
Mixed, incl. Galactonate catabolic process, and WD40-like beta propeller: AEW59191.1, AEW59192.1, AEW59339.1, AEW59340.1, AEW59341.1, AEW59342.1, AEW59343.1, AEW59344.1, AEW59345.1, AEW63964.1, AEW63965.1, dgoD, AEW63967.1, AEW63968.1, AEW63969.1
Mixed, incl. Galactonate catabolic process, and Sodium:solute symporter family: AEW59339.1, AEW59340.1, AEW59341.1, AEW59342.1, AEW59343.1, AEW59344.1, AEW59345.1
Galactonate catabolic process, and WD40-like beta propeller: AEW63964.1, dgoD, AEW63967.1, AEW63968.1, AEW63969.1
Mixed, incl. Enolase C-terminal domain-like, and 3-hydroxyisobutyrate dehydrogenase-like, NAD-binding domain: AEW61214.1, AEW61215.1, AEW61216.1, AEW61217.1, AEW61218.1, AEW61219.1, AEW61325.1, AEW62297.1, rhmA, AEW62415.1, rhmD, AEW62417.1, AEW62420.1, AEW62421.1, AEW62904.1, AEW62905.1, AEW62906.1, AEW62907.1, AEW63369.1, garR, garL, AEW63372.1, AEW63373.1, garD
Mixed, incl. Aldaric acid catabolic process, and Glycerate kinase: AEW61214.1, AEW61215.1, AEW61216.1, AEW61217.1, AEW61218.1, AEW61219.1, AEW61325.1, AEW62297.1, AEW62904.1, AEW62905.1, AEW62906.1, AEW62907.1, AEW63369.1, garR, garL, AEW63372.1, AEW63373.1, garD
Mixed, incl. Aldaric acid catabolic process, and Glycerate kinase: AEW61325.1, AEW62297.1, AEW62904.1, AEW62905.1, AEW62906.1, AEW62907.1, AEW63369.1, garR, garL, AEW63372.1, AEW63373.1, garD
Galactarate catabolic process, and Glycerate kinase: AEW61325.1, AEW62904.1, AEW63369.1, garR, garL
D-Glucarate dehydratase-like, and SAF domain: AEW62297.1, AEW62905.1, AEW62906.1, AEW62907.1, garD
Mixed, incl. Four-carbon acid sugar kinase, N-terminal domain, and 3-hydroxyisobutyrate dehydrogenase-like, NAD-binding domain: AEW61214.1, AEW61215.1, AEW61216.1, AEW61217.1, AEW61218.1
Mixed, incl. L-rhamnonate dehydratase-like, and HpcH/HpaI aldolase/citrate lyase domain: rhmA, AEW62415.1, rhmD, AEW62417.1, AEW62420.1, AEW62421.1
Mostly uncharacterized, incl. Fucose transmembrane transport, and Glycerate kinase family: AEW61326.1, AEW61327.1, AEW61328.1, AEW61329.1, AEW61330.1, AEW61331.1, AEW61332.1, AEW61333.1, AEW61334.1, AEW61335.1, AEW61336.1, AEW61337.1, AEW61338.1, rbsK-2, AEW61340.1, AEW61341.1
Mixed, incl. Glycerate kinase family, and Putative sugar diacid recognition: AEW61326.1, AEW61327.1, AEW61328.1, AEW61329.1, AEW61330.1, AEW61331.1
Fucose transmembrane transport, and Glyoxalase I, conserved site: AEW61336.1, AEW61337.1, AEW61338.1, rbsK-2, AEW61340.1
Mixed, incl. Inositol phosphate metabolism, and Xylose isomerase-like superfamily: AEW58942.1, AEW58943.1, AEW59220.1, AEW59222.1, AEW59223.1, AEW59224.1, AEW59225.1, AEW59226.1, iolG, AEW59228.1, iolE, AEW59372.1, AEW59819.1, AEW60011.1, AEW60012.1, AEW60013.1, AEW60014.1, AEW60015.1, AEW60056.1, AEW60057.1, AEW60058.1, AEW60645.1, solA, AEW60648.1, mdtH, AEW60653.1, AEW60654.1, AEW60655.1, murJ, AEW61042.1, AEW61043.1, AEW61044.1, zntB, AEW61445.1, AEW61446.1, AEW61447.1, AEW61636.1, AEW62004.1, AEW62005.1, AEW62006.1, AEW62479.1, AEW62610.1, AEW62859.1, AEW63117.1, rlmG, AEW63343.1, AEW63344.1, AEW63345.1, AEW63346.1, AEW63347.1, sstT, AEW63655.1, AEW63769.1, AEW63770.1, AEW63771.1
Mixed, incl. Inositol phosphate metabolism, and Xylose isomerase-like superfamily: AEW58942.1, AEW58943.1, AEW59220.1, AEW59222.1, AEW59223.1, AEW59224.1, AEW59225.1, AEW59226.1, iolG, AEW59228.1, iolE, AEW59372.1, AEW59819.1, AEW60011.1, AEW60012.1, AEW60013.1, AEW60014.1, AEW60015.1, AEW60056.1, AEW60057.1, AEW60058.1, AEW61042.1, AEW61043.1, AEW61044.1, zntB, AEW61445.1, AEW61446.1, AEW61447.1, AEW61636.1, AEW62004.1, AEW62005.1, AEW62006.1, AEW62479.1, AEW62610.1, AEW62859.1, AEW63117.1, rlmG, AEW63343.1, AEW63344.1, AEW63345.1, AEW63346.1, AEW63347.1, sstT, AEW63655.1, AEW63769.1, AEW63770.1, AEW63771.1
Mixed, incl. Inositol phosphate metabolism, and Bacterial regulatory proteins, lacI family: AEW59220.1, AEW59222.1, AEW59223.1, AEW59224.1, AEW59225.1, AEW59226.1, iolG, AEW59228.1, iolE, AEW59819.1, AEW60011.1, AEW60012.1, AEW60013.1, AEW60014.1, AEW60015.1, AEW60056.1, AEW60057.1, AEW60058.1, AEW61042.1, AEW61043.1, AEW61044.1, zntB, AEW61445.1, AEW61446.1, AEW61447.1, AEW61636.1, AEW62004.1, AEW62005.1, AEW62006.1, AEW62610.1, AEW63117.1, rlmG, AEW63343.1, AEW63344.1, AEW63345.1, AEW63346.1, AEW63347.1, sstT, AEW63655.1, AEW63769.1, AEW63770.1, AEW63771.1
Mixed, incl. Inositol phosphate metabolism, and Bacterial regulatory proteins, lacI family: AEW59220.1, AEW59222.1, AEW59223.1, AEW59224.1, AEW59225.1, AEW59226.1, iolG, AEW59228.1, iolE, AEW59819.1, AEW60011.1, AEW60012.1, AEW60013.1, AEW60014.1, AEW60015.1, AEW60056.1, AEW60057.1, AEW60058.1, AEW61042.1, AEW61043.1, AEW61044.1, zntB, AEW61445.1, AEW61446.1, AEW61447.1, AEW61636.1, AEW62004.1, AEW62005.1, AEW62006.1, AEW62610.1, AEW63117.1, AEW63655.1, AEW63769.1, AEW63770.1, AEW63771.1
Inositol phosphate metabolism, and Bacterial regulatory proteins, lacI family: AEW59220.1, AEW59222.1, AEW59223.1, AEW59224.1, AEW59226.1, iolG, AEW59228.1, iolE, AEW59819.1, AEW60011.1, AEW60012.1, AEW60013.1, AEW60014.1, AEW60015.1, AEW60056.1, AEW60057.1, AEW60058.1, AEW61445.1, AEW61446.1, AEW61447.1, AEW61636.1, AEW62004.1, AEW62005.1, AEW62006.1, AEW62610.1, AEW63655.1, AEW63769.1, AEW63770.1, AEW63771.1
Inositol catabolic process, and Xylose isomerase-like, TIM barrel domain: AEW59220.1, AEW59222.1, AEW59223.1, AEW59224.1, AEW59226.1, iolG, AEW59228.1, iolE, AEW59819.1, AEW60011.1, AEW60012.1, AEW60013.1, AEW60014.1, AEW60056.1, AEW60057.1, AEW60058.1, AEW61446.1, AEW61447.1, AEW61636.1, AEW63655.1
Inositol catabolic process, and Xylose isomerase-like, TIM barrel domain: AEW59220.1, AEW59222.1, AEW59224.1, AEW59226.1, iolG, AEW59228.1, iolE, AEW60011.1, AEW60012.1, AEW60013.1, AEW60014.1, AEW61446.1, AEW61447.1
Inositol catabolic process, and Xylose isomerase-like, TIM barrel domain: AEW59220.1, AEW59222.1, AEW59224.1, AEW59226.1, iolG, AEW59228.1, iolE
Gfo/Idh/MocA-like oxidoreductase, C-terminal, and Nucleoside:H+ symporter: AEW59819.1, AEW60056.1, AEW60057.1, AEW60058.1, AEW63655.1
Bacterial regulatory proteins, lacI family, and ATP-binding cassette (ABC) transporter complex: AEW60015.1, AEW61445.1, AEW62004.1, AEW62005.1, AEW62006.1
Mixed, incl. CorA-like Mg2+ transporter protein, and Mechanosensitive ion channel MscS, archaea/bacteria type: AEW61042.1, AEW61043.1, AEW61044.1, zntB, AEW63117.1
Mixed, incl. B3/B4 tRNA-binding domain, and rRNA (guanine-N(2)-)-methyltransferase RsmC/RlmG: rlmG, AEW63343.1, AEW63344.1, AEW63345.1, AEW63346.1
Mixed, incl. YbaK/aminoacyl-tRNA synthetase-associated domain, and Sodium/solute symporter superfamily: AEW58942.1, AEW58943.1, AEW59372.1, AEW62479.1, AEW62859.1
Mixed, incl. Peptidyl-alanine modification, and Oxidoreductase family, NAD-binding Rossmann fold: mdtH, AEW60653.1, AEW60654.1, AEW60655.1, murJ
Mixed, incl. ABC transporter, permease, and Periplasmic binding protein: rbsD, rbsA, AEW58707.1, AEW58708.1, AEW58757.1, AEW58758.1, AEW58759.1, AEW58760.1, AEW59027.1, AEW59028.1, rbsA-2, AEW59162.1, AEW59163.1, AEW59165.1, AEW59166.1, AEW59295.1, AEW59296.1, AEW59297.1, AEW59298.1, AEW60016.1, rbsA-3, AEW60018.1, AEW60123.1, AEW60124.1, AEW60125.1, AEW60126.1, AEW60127.1, AEW60128.1, AEW60129.1, AEW60131.1, AEW60174.1, AEW60175.1, AEW60176.1, AEW60177.1, AEW61369.1, AEW61370.1, AEW61372.1, AEW61375.1, AEW61376.1, AEW61377.1, AEW61378.1, AEW61942.1, AEW62113.1, araG, AEW62115.1, AEW62347.1, AEW62348.1, AEW62349.1, lsrG, lsrF, AEW63335.1, AEW63336.1, AEW63337.1, AEW63338.1, AEW63339.1, lsrK, AEW63787.1, xylG, AEW63789.1
Mixed, incl. ABC transporter, permease, and Periplasmic binding protein: rbsD, rbsA, AEW58707.1, AEW58708.1, AEW58757.1, AEW58758.1, AEW58759.1, AEW58760.1, AEW59027.1, AEW59028.1, rbsA-2, AEW59162.1, AEW59163.1, AEW59165.1, AEW59166.1, AEW59295.1, AEW59296.1, AEW59297.1, AEW59298.1, AEW60016.1, rbsA-3, AEW60018.1, AEW60123.1, AEW60124.1, AEW60125.1, AEW60126.1, AEW60127.1, AEW60128.1, AEW60129.1, AEW60131.1, AEW60174.1, AEW60175.1, AEW60176.1, AEW60177.1, AEW61942.1, AEW62113.1, araG, AEW62115.1, AEW62347.1, AEW62348.1, AEW62349.1, lsrG, lsrF, AEW63335.1, AEW63336.1, AEW63337.1, AEW63338.1, AEW63339.1, lsrK, AEW63787.1, xylG, AEW63789.1
ABC transporter, permease, and Periplasmic binding protein: rbsD, rbsA, AEW58707.1, AEW58708.1, AEW58757.1, AEW58758.1, AEW58759.1, AEW58760.1, AEW59027.1, AEW59028.1, rbsA-2, AEW59162.1, AEW59163.1, AEW59165.1, AEW59166.1, AEW59295.1, AEW59296.1, AEW59297.1, AEW59298.1, AEW60016.1, rbsA-3, AEW60018.1, AEW60123.1, AEW60124.1, AEW60125.1, AEW60126.1, AEW60127.1, AEW60128.1, AEW60129.1, AEW60174.1, AEW60175.1, AEW60176.1, AEW60177.1, AEW61942.1, AEW62113.1, araG, AEW62115.1, AEW62347.1, AEW62348.1, AEW62349.1, AEW63787.1, xylG, AEW63789.1
ABC transporter, permease, and Periplasmic binding protein: rbsD, rbsA, AEW58707.1, AEW58708.1, AEW58757.1, AEW58758.1, AEW58759.1, AEW58760.1, AEW59027.1, AEW59028.1, rbsA-2, AEW59162.1, AEW59163.1, AEW59165.1, AEW59166.1, AEW59295.1, AEW59296.1, AEW59297.1, AEW59298.1, AEW60016.1, rbsA-3, AEW60018.1, AEW60174.1, AEW60175.1, AEW60176.1, AEW60177.1, AEW61942.1, AEW62113.1, araG, AEW62115.1, AEW62347.1, AEW62348.1, AEW62349.1, AEW63787.1, xylG, AEW63789.1
ABC transporter, permease, and Periplasmic binding protein: rbsD, rbsA, AEW58707.1, AEW58708.1, AEW58757.1, AEW58758.1, AEW58759.1, AEW58760.1, AEW59027.1, AEW59028.1, rbsA-2, AEW59162.1, AEW59163.1, AEW59165.1, AEW59166.1, AEW59295.1, AEW59296.1, AEW59297.1, AEW59298.1, AEW60016.1, rbsA-3, AEW60018.1, AEW60174.1, AEW60175.1, AEW60176.1, AEW60177.1, AEW61942.1, AEW63787.1, xylG, AEW63789.1
Periplasmic binding protein, and ABC transporter, permease: rbsD, rbsA, AEW58707.1, AEW58708.1, AEW59027.1, AEW59028.1, rbsA-2, AEW59162.1, AEW59163.1, AEW59165.1, AEW59166.1, AEW60016.1, rbsA-3, AEW60018.1, AEW60174.1, AEW60175.1, AEW60176.1, AEW60177.1, AEW61942.1, AEW63787.1, xylG, AEW63789.1
Mixed, incl. Band 7 domain, and 50S ribosome-binding GTPase: miaA, hfq, hflX, AEW59116.1, AEW59117.1, ftsH
Periplasmic binding protein, and Branched-chain amino acid transport system / permease component: rbsD, rbsA, AEW58707.1, AEW58708.1, AEW59027.1, AEW59028.1, rbsA-2, AEW60016.1, rbsA-3, AEW60018.1, AEW60174.1, AEW60175.1, AEW60176.1, AEW60177.1, AEW61942.1
Monosaccharide binding, and ABC transporter, permease: rbsD, rbsA, AEW58707.1, AEW58708.1, AEW60174.1, AEW60175.1, AEW60176.1, AEW60177.1
Periplasmic binding protein domain, and ABC transporter, permease: AEW59162.1, AEW59163.1, AEW59165.1, AEW59166.1, AEW63787.1, xylG, AEW63789.1
